Fatty acid metabolism in Capsella rubella

Class: Lipid metabolism. Proteins placed by automatic annotation (unreviewed entries).

Member: stearoyl-[acyl-carrier-protein] 9-desaturase (EC 1.14.19.2). Genes: CARUB_v10001122mg (R0FFR6), CARUB_v10012146mg (R0GNY1), CARUB_v10023356mg (R0HQX1)
  octadecanoyl-[ACP] + 2 reduced [2Fe-2S]-[ferredoxin] + O2 + 2 H(+) = (9Z)-octadecenoyl-[ACP] + 2 oxidized [2Fe-2S]-[ferredoxin] + 2 H2O [RHEA:11776]
Member: long-chain-fatty-acid--CoA ligase (EC 6.2.1.3). Genes: CARUB_v10024592mg (R0FZV6), CARUB_v10003715mg (R0H195), CARUB_v10003829mg (R0H1G9), CARUB_v10006348mg (R0H368), CARUB_v10022777mg (R0HRR6), CARUB_v10013250mg (R0I1B4), CARUB_v10008590mg (R0I3I6), CARUB_v10019918mg (R0IAT8)
  a long-chain fatty acid + ATP + CoA = a long-chain fatty acyl-CoA + AMP + diphosphate [RHEA:15421]
Other members. Genes: CARUB_v10006437mg (R0F813), CARUB_v10025642mg (R0G236), CARUB_v10022130mg (R0I910)
